Glutathione metabolism in Aphanothece hegewaldii CCALA 016

Class: Sulfur metabolism. Proteins placed by automatic annotation (unreviewed entries).

Member: gamma-glutamyltransferase (EC 2.3.2.2); glutathione gamma-glutamate hydrolase (EC 3.4.19.13). Genes: ggt (C7H19_12065, A0A2T1LXP8)
  an N-terminal (5-L-glutamyl)-[peptide] + an alpha-amino acid = 5-L-glutamyl amino acid + an N-terminal L-alpha-aminoacyl-[peptide] [RHEA:23904]
  glutathione + H2O = L-cysteinylglycine + L-glutamate [RHEA:28807]
  an S-substituted glutathione + H2O = an S-substituted L-cysteinylglycine + L-glutamate [RHEA:59468]
Member: gamma-glutamyltransferase (EC 2.3.2.2); glutathione gamma-glutamate hydrolase (EC 3.4.19.13). Genes: ggt (C7H19_05125, A0A2T1M0Z2)
  an N-terminal (5-L-glutamyl)-[peptide] + an alpha-amino acid = 5-L-glutamyl amino acid + an N-terminal L-alpha-aminoacyl-[peptide] [RHEA:23904]
  an S-substituted glutathione + H2O = an S-substituted L-cysteinylglycine + L-glutamate [RHEA:59468]
  glutathione + H2O = L-cysteinylglycine + L-glutamate [RHEA:28807]
